Pathway: Purine metabolism - Tolypothrix sp. PCC 7910
KEGG pathway toq00230
Organism: Tolypothrix sp. PCC 7910 (Prokaryotes > Bacteria > Cyanobacteriota > Tolypothrix)
Genes are placed on KEGG's reference pathway by orthology. The organism may not use every step.
Class: Metabolism > Nucleotide metabolism

## De novo purine biosynthesis, PRPP + glutamine => IMP (module M00048, complete in this genome)
(1) 5-Phospho-alpha-D-ribose 1-diphosphate + L-Glutamine => 5-Phosphoribosylamine. 5-Phosphoribosylamine + Diphosphate + L-Glutamate <=> L-Glutamine + 5-Phospho-alpha-D-ribose 1-diphosphate + H2O (R01072, EC 2.4.2.14). Catalysed by amidophosphoribosyltransferase: HCG51_12425.
(2) 5-Phosphoribosylamine => 5'-Phosphoribosylglycinamide. ATP + 5-Phosphoribosylamine + Glycine <=> ADP + Orthophosphate + 5'-Phosphoribosylglycinamide (R04144, EC 6.3.4.13). Catalysed by phosphoribosylamine---glycine ligase: purD (HCG51_05105).
(3) 5'-Phosphoribosylglycinamide => 5'-Phosphoribosyl-N-formylglycinamide. 10-Formyltetrahydrofolate + 5'-Phosphoribosylglycinamide <=> Tetrahydrofolate + 5'-Phosphoribosyl-N-formylglycinamide (R04325, EC 2.1.2.2). Catalysed by phosphoribosylglycinamide formyltransferase 1: HCG51_30785. Alternatively: Formate + ATP + 5'-Phosphoribosylglycinamide <=> ADP + Orthophosphate + 5'-Phosphoribosyl-N-formylglycinamide (R06974, EC 6.3.1.21). Catalysed by phosphoribosylglycinamide formyltransferase 2: purT (HCG51_33735).
(4) 5'-Phosphoribosyl-N-formylglycinamide => 2-(Formamido)-N1-(5'-phosphoribosyl)acetamidine. ATP + 5'-Phosphoribosyl-N-formylglycinamide + L-Glutamine + H2O <=> ADP + Orthophosphate + 2-(Formamido)-N1-(5'-phosphoribosyl)acetamidine + L-Glutamate (R04463, EC 6.3.5.3). Catalysed by phosphoribosylformylglycinamidine synthase subunit PurS: purS (HCG51_26530); phosphoribosylformylglycinamidine synthase subunit PurQ / glutaminase: purQ (HCG51_26525); phosphoribosylformylglycinamidine synthase subunit PurL: purL (HCG51_12435).
(5) 2-(Formamido)-N1-(5'-phosphoribosyl)acetamidine => Aminoimidazole ribotide. ATP + 2-(Formamido)-N1-(5'-phosphoribosyl)acetamidine <=> ADP + Orthophosphate + Aminoimidazole ribotide (R04208, EC 6.3.3.1). Catalysed by phosphoribosylformylglycinamidine cyclo-ligase: HCG51_00325.
(6) Aminoimidazole ribotide => 5-Carboxyamino-1-(5-phospho-D-ribosyl)imidazole. ATP + Aminoimidazole ribotide + HCO3- <=> ADP + Orthophosphate + 5-Carboxyamino-1-(5-phospho-D-ribosyl)imidazole (R07404, EC 6.3.4.18). Catalysed by 5-(carboxyamino)imidazole ribonucleotide synthase: HCG51_22820.
(7) 5-Carboxyamino-1-(5-phospho-D-ribosyl)imidazole <=> 1-(5-Phospho-D-ribosyl)-5-amino-4-imidazolecarboxylate (R07405, EC 5.4.99.18). Catalysed by 5-(carboxyamino)imidazole ribonucleotide mutase: purE (HCG51_22975).
(8) 1-(5-Phospho-D-ribosyl)-5-amino-4-imidazolecarboxylate <=> 1-(5'-Phosphoribosyl)-5-amino-4-(N-succinocarboxamide)-imidazole. ATP + 1-(5-Phospho-D-ribosyl)-5-amino-4-imidazolecarboxylate + L-Aspartate <=> ADP + Orthophosphate + 1-(5'-Phosphoribosyl)-5-amino-4-(N-succinocarboxamide)-imidazole (R04591, EC 6.3.2.6). Catalysed by phosphoribosylaminoimidazole-succinocarboxamide synthase: HCG51_06550.
(9) 1-(5'-Phosphoribosyl)-5-amino-4-(N-succinocarboxamide)-imidazole <=> 1-(5'-Phosphoribosyl)-5-amino-4-imidazolecarboxamide. 1-(5'-Phosphoribosyl)-5-amino-4-(N-succinocarboxamide)-imidazole <=> Fumarate + 1-(5'-Phosphoribosyl)-5-amino-4-imidazolecarboxamide (R04559, EC 4.3.2.2). Catalysed by adenylosuccinate lyase: HCG51_22705.
(10) 1-(5'-Phosphoribosyl)-5-amino-4-imidazolecarboxamide => 1-(5'-Phosphoribosyl)-5-formamido-4-imidazolecarboxamide. 10-Formyltetrahydrofolate + 1-(5'-Phosphoribosyl)-5-amino-4-imidazolecarboxamide <=> Tetrahydrofolate + 1-(5'-Phosphoribosyl)-5-formamido-4-imidazolecarboxamide (R04560, EC 2.1.2.3). Catalysed by phosphoribosylaminoimidazolecarboxamide formyltransferase / IMP cyclohydrolase: purH (HCG51_31460).
(11) 1-(5'-Phosphoribosyl)-5-formamido-4-imidazolecarboxamide <=> IMP. IMP + H2O <=> 1-(5'-Phosphoribosyl)-5-formamido-4-imidazolecarboxamide (R01127, EC 3.5.4.10). Catalysed by phosphoribosylaminoimidazolecarboxamide formyltransferase / IMP cyclohydrolase: purH.

## Guanine ribonucleotide biosynthesis, IMP => GDP,GTP (module M00050, complete in this genome)
(1) IMP => Xanthosine 5'-phosphate. IMP + NAD+ + H2O <=> Xanthosine 5'-phosphate + NADH + H+ (R01130, EC 1.1.1.205). Catalysed by IMP dehydrogenase: HCG51_21515.
(2) Xanthosine 5'-phosphate => GMP. ATP + Xanthosine 5'-phosphate + Ammonia <=> AMP + Diphosphate + GMP (R01230, EC 6.3.5.2). Catalysed by GMP synthase (glutamine-hydrolysing): guaA (HCG51_28030). Alternatively: ATP + Xanthosine 5'-phosphate + L-Glutamine + H2O <=> AMP + Diphosphate + GMP + L-Glutamate (R01231, EC 6.3.5.2). Catalysed by GMP synthase (glutamine-hydrolysing): guaA.
(3) GMP <=> GDP. ATP + GMP <=> ADP + GDP (R00332, EC 2.7.4.8). Catalysed by guanylate kinase: gmk (HCG51_11990).
(4) GDP <=> GTP. ATP + GDP <=> ADP + GTP (R00330, EC 2.7.4.6). Catalysed by nucleoside-diphosphate kinase: ndk (HCG51_22210).

## Adenine ribonucleotide biosynthesis, IMP => ADP,ATP (module M00049, complete in this genome)
(1) IMP => N6-(1,2-Dicarboxyethyl)-AMP. GTP + IMP + L-Aspartate <=> GDP + Orthophosphate + N6-(1,2-Dicarboxyethyl)-AMP (R01135, EC 6.3.4.4). Catalysed by adenylosuccinate synthase: HCG51_26595.
(2) N6-(1,2-Dicarboxyethyl)-AMP => AMP. N6-(1,2-Dicarboxyethyl)-AMP <=> Fumarate + AMP (R01083, EC 4.3.2.2). Catalysed by adenylosuccinate lyase: HCG51_22705.
(3) AMP <=> ADP. ATP + AMP <=> 2 ADP (R00127, EC 2.7.4.3). Catalysed by adenylate kinase: HCG51_22565, HCG51_30520.
(4) ADP <=> ATP. ATP + NDP <=> ADP + Nucleoside triphosphate (R00331, EC 2.7.4.6). Catalysed by nucleoside-diphosphate kinase: ndk.

## Adenine ribonucleotide degradation, AMP => Urate (module M00958, partly present)
(1) AMP => IMP. Reaction R00181. No gene is listed for this step.
(2) IMP => Inosine. IMP + H2O <=> Inosine + Orthophosphate (R01126, EC 3.1.3.5). Catalysed by 5'/3'-nucleotidase: surE (HCG51_07820), surE (HCG51_18805); 5'-nucleotidase / UDP-sugar diphosphatase: HCG51_00510.
(3) From the substrate of step 1: AMP => Adenosine. AMP + H2O <=> Adenosine + Orthophosphate (R00183, EC 3.1.3.5). Catalysed by 5'/3'-nucleotidase: surE; 5'-nucleotidase / UDP-sugar diphosphatase: HCG51_00510.
(4) Adenosine => Inosine. Adenosine + H2O <=> Inosine + Ammonia (R01560, EC 3.5.4.4). Catalysed by adenosine deaminase: HCG51_26605; purine-nucleoside/S-methyl-5'-thioadenosine phosphorylase / adenosine deaminase: pgeF (HCG51_17430).
(5) Inosine <=> Hypoxanthine. Inosine + Orthophosphate <=> Hypoxanthine + alpha-D-Ribose 1-phosphate (R01863, EC 2.4.2.1). Catalysed by purine-nucleoside/S-methyl-5'-thioadenosine phosphorylase / adenosine deaminase: pgeF.
(6) Hypoxanthine => Xanthine. Reaction R01768 or R01769. No gene is listed for this step.
(7) Xanthine => Urate. Reaction R02103 or R02107. No gene is listed for this step.

## Guanine ribonucleotide degradation, GMP => Urate (module M00959, partly present)
(1) GMP => Guanosine. GMP + H2O <=> Guanosine + Orthophosphate (R01227, EC 3.1.3.5). Catalysed by 5'/3'-nucleotidase: surE; 5'-nucleotidase / UDP-sugar diphosphatase: HCG51_00510.
(2) Guanosine <=> Guanine. Guanosine + Orthophosphate <=> Guanine + alpha-D-Ribose 1-phosphate (R02147, EC 2.4.2.1). Catalysed by purine-nucleoside/S-methyl-5'-thioadenosine phosphorylase / adenosine deaminase: pgeF.
(3) Guanine => Xanthine. Reaction R01676. No gene is listed for this step.
(4) Xanthine => Urate. Reaction R02103 or R02107. No gene is listed for this step.

## Further reactions
- Urate => 5-Hydroxyisourate. Urate + NADH + H+ + Oxygen <=> 5-Hydroxyisourate + NAD+ + H2O (R09514, EC 1.14.13.113). Catalysed by FAD-dependent urate hydroxylase: HCG51_03910.
- (S)-Allantoin <=> Allantoate. (S)-Allantoin + H2O <=> Allantoate (R02425, EC 3.5.2.5). Catalysed by allantoinase: HCG51_28430.
- D-Ribose 5-phosphate => 5-Phospho-alpha-D-ribose 1-diphosphate. ATP + D-Ribose 5-phosphate <=> AMP + 5-Phospho-alpha-D-ribose 1-diphosphate (R01049, EC 2.7.6.1). Catalysed by ribose-phosphate pyrophosphokinase: HCG51_26035.
- 1-(5'-Phosphoribosyl)-5-amino-4-imidazolecarboxamide <=> 5-Amino-4-imidazolecarboxyamide. 1-(5'-Phosphoribosyl)-5-amino-4-imidazolecarboxamide + Diphosphate <=> 5-Amino-4-imidazolecarboxyamide + 5-Phospho-alpha-D-ribose 1-diphosphate (R04378, EC 2.4.2.7). Catalysed by adenine phosphoribosyltransferase: HCG51_09885.
- dAMP <=> dADP. ATP + dAMP <=> ADP + dADP (R01547, EC 2.7.4.3). Catalysed by adenylate kinase: HCG51_22565, HCG51_30520.
- dADP <=> dATP. ATP + dADP <=> ADP + dATP (R01137, EC 2.7.4.6). Catalysed by nucleoside-diphosphate kinase: ndk.
- dAMP <=> Deoxyadenosine. dAMP + H2O <=> Deoxyadenosine + Orthophosphate (R02088, EC 3.1.3.5). Catalysed by 5'/3'-nucleotidase: surE; 5'-nucleotidase / UDP-sugar diphosphatase: HCG51_00510.
- Deoxyadenosine => Deoxyinosine. Deoxyadenosine + H2O <=> Deoxyinosine + Ammonia (R02556, EC 3.5.4.4). Catalysed by adenosine deaminase: HCG51_26605.
- AMP <=> Adenine. AMP + Diphosphate <=> Adenine + 5-Phospho-alpha-D-ribose 1-diphosphate (R00190, EC 2.4.2.7). Catalysed by adenine phosphoribosyltransferase: HCG51_09885.
- Adenosine <=> Adenine. Adenosine + Orthophosphate <=> Adenine + alpha-D-Ribose 1-phosphate (R01561, EC 2.4.2.1). Catalysed by purine-nucleoside/S-methyl-5'-thioadenosine phosphorylase / adenosine deaminase: pgeF.
- Xanthosine 5'-phosphate => Xanthosine. Xanthosine 5'-phosphate + H2O <=> Xanthosine + Orthophosphate (R02719, EC 3.1.3.5). Catalysed by 5'/3'-nucleotidase: surE; 5'-nucleotidase / UDP-sugar diphosphatase: HCG51_00510.
- Urea => HCO3- + Ammonia. Urea + 2 H2O <=> HCO3- + 2 Ammonia (R13420, EC 3.5.1.5). Catalysed by urease subunit alpha: ureC (HCG51_09185); urease subunit beta: HCG51_09195; urease subunit gamma: ureA (HCG51_09200).
- ADP => P1,P4-Bis(5'-adenosyl)tetraphosphate. ADP + ATP <=> Orthophosphate + P1,P4-Bis(5'-adenosyl)tetraphosphate (R00126, EC 2.7.7.53). Catalysed by sulfate adenylyltransferase (ADP) / ATP adenylyltransferase: HCG51_17395.
- ATP => 3',5'-Cyclic AMP. ATP <=> 3',5'-Cyclic AMP + Diphosphate (R00089, EC 4.6.1.1). Catalysed by adenylate cyclase: HCG51_01930, HCG51_06370, HCG51_06540, HCG51_13285, HCG51_19250, HCG51_19885, HCG51_20690, HCG51_23300, HCG51_31620.
- dGDP <=> dGTP. ATP + dGDP <=> ADP + dGTP (R01857, EC 2.7.4.6). Catalysed by nucleoside-diphosphate kinase: ndk.
- dGTP => dGMP. dGTP + H2O <=> dGMP + Diphosphate (R01855, EC 3.6.1.-). Catalysed by XTP/dITP diphosphohydrolase: rdgB (HCG51_21980).
- dGMP <=> Deoxyguanosine. dGMP + H2O <=> Deoxyguanosine + Orthophosphate (R01968, EC 3.1.3.5). Catalysed by 5'/3'-nucleotidase: surE; 5'-nucleotidase / UDP-sugar diphosphatase: HCG51_00510.
- dGMP <=> dGDP. ATP + dGMP <=> ADP + dGDP (R02090, EC 2.7.4.8). Catalysed by guanylate kinase: gmk.
- N6-Succino-2-amino-2'-deoxyadenylate => dZMP. N6-Succino-2-amino-2'-deoxyadenylate <=> dZMP + Fumarate (R12851, EC 4.3.2.2). Catalysed by adenylosuccinate lyase: HCG51_22705.
- dZMP => dZDP. dZMP + ATP <=> dZDP + ADP (R12852, EC 2.7.4.8). Catalysed by guanylate kinase: gmk.
- dZDP => dZTP. dZDP + ATP <=> dZTP + ADP (R12853, EC 2.7.4.6). Catalysed by nucleoside-diphosphate kinase: ndk.
- GTP => Guanosine 3'-diphosphate 5'-triphosphate. ATP + GTP <=> AMP + Guanosine 3'-diphosphate 5'-triphosphate (R00429, EC 2.7.6.5). Catalysed by GTP diphosphokinase / guanosine-3',5'-bis(diphosphate) 3'-diphosphatase: HCG51_23495.
- Guanosine 3'-diphosphate 5'-triphosphate <=> Guanosine 3',5'-bis(diphosphate). Guanosine 3'-diphosphate 5'-triphosphate + H2O <=> Guanosine 3',5'-bis(diphosphate) + Orthophosphate (R03409, EC 3.6.1.11, 3.6.1.40). Catalysed by exopolyphosphatase / guanosine-5'-triphosphate,3'-diphosphate pyrophosphatase: HCG51_19760.
- Guanosine 3',5'-bis(diphosphate) <=> GDP. Guanosine 3',5'-bis(diphosphate) + H2O <=> GDP + Diphosphate (R00336, EC 3.1.7.2). Catalysed by GTP diphosphokinase / guanosine-3',5'-bis(diphosphate) 3'-diphosphatase: HCG51_23495; guanosine-3',5'-bis(diphosphate) 3'-pyrophosphohydrolase: HCG51_34335.
- GTP => 3',5'-Cyclic GMP. GTP <=> 3',5'-Cyclic GMP + Diphosphate (R00434, EC 4.6.1.1). Catalysed by adenylate cyclase: HCG51_01930, HCG51_06370, HCG51_06540, HCG51_13285, HCG51_19250, HCG51_19885, HCG51_20690, HCG51_23300, HCG51_31620.
- IDP <=> ITP. ATP + IDP <=> ADP + ITP (R00722, EC 2.7.4.6). Catalysed by nucleoside-diphosphate kinase: ndk.
- ITP => IMP. ITP + H2O <=> IMP + Diphosphate (R00720, EC 3.6.1.66). Catalysed by XTP/dITP diphosphohydrolase: rdgB.
- ADP-ribose => D-Ribose 5-phosphate. ADP-ribose + H2O <=> AMP + D-Ribose 5-phosphate (R01054, EC 3.6.1.13, 3.6.1.-). Catalysed by ADP-ribose diphosphatase: HCG51_19430, HCG51_21475.
- XTP => Xanthosine 5'-phosphate. XTP + H2O <=> Xanthosine 5'-phosphate + Diphosphate (R02720, EC 3.6.1.66). Catalysed by XTP/dITP diphosphohydrolase: rdgB.
- dIDP <=> dITP. ATP + dIDP <=> ADP + dITP (R03530, EC 2.7.4.6). Catalysed by nucleoside-diphosphate kinase: ndk.
- dITP => 2'-Deoxyinosine 5'-phosphate. dITP + H2O <=> 2'-Deoxyinosine 5'-phosphate + Diphosphate (R03531, EC 3.6.1.66). Catalysed by XTP/dITP diphosphohydrolase: rdgB.
- 3'-AMP => Adenosine. 3'-AMP + H2O <=> Adenosine + Orthophosphate (R01562, EC 3.1.3.6). Catalysed by 5'/3'-nucleotidase: surE.
- Guanosine 3'-phosphate => Guanosine. Guanosine 3'-phosphate + H2O <=> Guanosine + Orthophosphate (R02148, EC 3.1.3.6). Catalysed by 5'/3'-nucleotidase: surE.
- Sulfate => Adenylyl sulfate. ATP + Sulfate <=> Diphosphate + Adenylyl sulfate (R00529, EC 2.7.7.4). Catalysed by sulfate adenylyltransferase: sat (HCG51_25400).
- Adenylyl sulfate => 3'-Phosphoadenylyl sulfate. ATP + Adenylyl sulfate <=> ADP + 3'-Phosphoadenylyl sulfate (R00509, EC 2.7.1.25). Catalysed by adenylylsulfate kinase: cysC (HCG51_10830).
- Adenylyl sulfate => P1,P4-Bis(5'-adenosyl)tetraphosphate. Adenylyl sulfate + ATP <=> Sulfate + P1,P4-Bis(5'-adenosyl)tetraphosphate (R01618, EC 2.7.7.53). Catalysed by sulfate adenylyltransferase (ADP) / ATP adenylyltransferase: HCG51_17395.

## Modules complete in this genome
- De novo purine biosynthesis, PRPP + glutamine => IMP (M00048)
- Adenine ribonucleotide biosynthesis, IMP => ADP,ATP (M00049)
- Guanine ribonucleotide biosynthesis, IMP => GDP,GTP (M00050)
- PRPP biosynthesis, ribose-5P => PRPP (M00005)
